Lysosome - Burkholderia mallei NCTC 10247
KEGG pathway bmaz04142
Organism: Burkholderia mallei NCTC 10247 (Prokaryotes > Bacteria > Betaproteobacteria > Burkholderia)
Projected from a reference pathway through KEGG orthologs, so not all of it need apply to this organism.
Class: Cellular Processes > Transport and catabolism

## Genes
* chb (BM44_468): chitobiase [K12373; EC 3.2.1.52]
* BM44_796: putative beta-mannosidase [K01192; EC 3.2.1.25]
